Pathway: Alanine, aspartate and glutamate metabolism - Penaeus japonicus (kuruma prawn)
KEGG pathway pja00250
Organism: Penaeus japonicus (kuruma prawn) (Eukaryotes > Animals > other Arthropods > Crustaceans)
Genes are placed on KEGG's reference pathway by orthology. The organism may not use every step.
Class: Metabolism > Amino acid metabolism

## GABA (gamma-Aminobutyrate) shunt (module M00027, partly present)
Step 1: L-Glutamate => 4-Aminobutanoate. L-Glutamate <=> 4-Aminobutanoate + CO2 (R00261, EC 4.1.1.15). Catalysed by glutamate decarboxylase: Gad1 (122256812).
Step 2: 4-Aminobutanoate <=> Succinate semialdehyde. 4-Aminobutanoate + 2-Oxoglutarate <=> Succinate semialdehyde + L-Glutamate (R01648, EC 2.6.1.19). Catalysed by 4-aminobutyrate aminotransferase / (S)-3-amino-2-methylpropionate transaminase: Gabat (122262548).
Step 3: Succinate semialdehyde => Succinate. Reaction R00713 or R00714. No gene is listed for this step.

## Further reactions
- L-Glutamate <=> Ammonia + 2-Oxoglutarate. L-Glutamate + NAD+ + H2O <=> 2-Oxoglutarate + Ammonia + NADH + H+ (R00243, EC 1.4.1.3). Catalysed by glutamate dehydrogenase (NAD(P)+): Gdh (122246144).
- L-Glutamine + 2-Oxoglutarate => L-Glutamate. 2 L-Glutamate + NAD+ <=> L-Glutamine + 2-Oxoglutarate + NADH + H+ (R00093, EC 1.4.1.14). Catalysed by glutamate synthase (NADH): 122255183.
- L-Glutamate <=> Ammonia + 2-Oxoglutarate. L-Glutamate + NADP+ + H2O <=> 2-Oxoglutarate + Ammonia + NADPH + H+ (R00248, EC 1.4.1.3). Catalysed by glutamate dehydrogenase (NAD(P)+): Gdh.
- L-Glutamate => L-Glutamine. ATP + L-Glutamate + Ammonia <=> ADP + Orthophosphate + L-Glutamine (R00253, EC 6.3.1.2). Catalysed by glutamine synthetase: 122251869, 122251870, 122251871, 122251872, 122265943.
- L-Glutamine => Ammonia + L-Glutamate. L-Glutamine + H2O <=> L-Glutamate + Ammonia (R00256, EC 3.5.1.2). Catalysed by glutaminase: 122250651.
- 2-Oxoglutaramate => 2-Oxoglutarate. 2-Oxoglutaramate + H2O <=> 2-Oxoglutarate + Ammonia (R00269, EC 3.5.1.3). Catalysed by omega-amidase: 122255832.
- L-Glutamine => D-Glucosamine 6-phosphate. L-Glutamine + D-Fructose 6-phosphate <=> L-Glutamate + D-Glucosamine 6-phosphate (R00768, EC 2.6.1.16). Catalysed by glutamine---fructose-6-phosphate transaminase (isomerizing): 122259330.
- L-Glutamine => 5-Phosphoribosylamine. 5-Phosphoribosylamine + Diphosphate + L-Glutamate <=> L-Glutamine + 5-Phospho-alpha-D-ribose 1-diphosphate + H2O (R01072, EC 2.4.2.14). Catalysed by amidophosphoribosyltransferase: 122255344.
- (S)-1-Pyrroline-5-carboxylate <=> L-Glutamate. (S)-1-Pyrroline-5-carboxylate + NAD+ + 2 H2O <=> L-Glutamate + NADH + H+ (R00707, EC 1.2.1.88). Catalysed by 1-pyrroline-5-carboxylate dehydrogenase: P5CDh1 (122265812).
- (S)-1-Pyrroline-5-carboxylate <=> L-Glutamate. (S)-1-Pyrroline-5-carboxylate + NADP+ + 2 H2O <=> L-Glutamate + NADPH + H+ (R00708, EC 1.2.1.88). Catalysed by 1-pyrroline-5-carboxylate dehydrogenase: P5CDh1.
- L-Alanine <=> Pyruvate. L-Alanine + 2-Oxoglutarate <=> Pyruvate + L-Glutamate (R00258, EC 2.6.1.2). Catalysed by alanine transaminase: 122249893.
- L-Alanine => Pyruvate. L-Alanine + Glyoxylate <=> Pyruvate + Glycine (R00369, EC 2.6.1.44). Catalysed by alanine-glyoxylate transaminase / (R)-3-amino-2-methylpropionate-pyruvate transaminase: 122266894; alanine-glyoxylate transaminase / serine-glyoxylate transaminase / serine-pyruvate transaminase: Agxt (122249608).
- 2-Oxosuccinamate => Oxaloacetate. 2-Oxosuccinamate + H2O <=> Oxaloacetate + Ammonia (R00348, EC 3.5.1.3). Catalysed by omega-amidase: 122255832.
- L-Aspartate <=> Oxaloacetate. L-Aspartate + 2-Oxoglutarate <=> Oxaloacetate + L-Glutamate (R00355, EC 2.6.1.1). Catalysed by aspartate aminotransferase, cytoplasmic: Got1 (122265690); aspartate aminotransferase, mitochondrial: Got2 (122245799).
- D-Aspartate => Oxaloacetate. D-Aspartate + H2O + Oxygen <=> Oxaloacetate + Ammonia + Hydrogen peroxide (R00359, EC 1.4.3.1). Catalysed by D-aspartate oxidase: 122245136.
- L-Asparagine => L-Aspartate. L-Asparagine + H2O <=> L-Aspartate + Ammonia (R00485, EC 3.5.1.1). Catalysed by L-asparaginase / beta-aspartyl-peptidase: 122251779.
- L-Aspartate => N6-(1,2-Dicarboxyethyl)-AMP. GTP + IMP + L-Aspartate <=> GDP + Orthophosphate + N6-(1,2-Dicarboxyethyl)-AMP (R01135, EC 6.3.4.4). Catalysed by adenylosuccinate synthase: Adss (122258576).
- L-Aspartate => N-(L-Arginino)succinate. ATP + L-Citrulline + L-Aspartate <=> AMP + Diphosphate + N-(L-Arginino)succinate (R01954, EC 6.3.4.5). Catalysed by argininosuccinate synthase: Ass (122260240).
- N-(L-Arginino)succinate => Fumarate. N-(L-Arginino)succinate <=> Fumarate + L-Arginine (R01086, EC 4.3.2.1). Catalysed by argininosuccinate lyase: Argl (122247426).
